A KEGG organism pathway
Organism: Pollutimonas sp. M17 (Prokaryotes > Bacteria > Betaproteobacteria > Pollutimonas)
Projected from a reference pathway through KEGG orthologs, so not all of it need apply to this organism.

## Reaction sequence 1
Step 1: Acetyl-[acyl-carrier protein] + Malonyl-[acyl-carrier protein] => Acetoacetyl-[acp]. Acetyl-[acyl-carrier protein] + Malonyl-[acyl-carrier protein] <=> Acetoacetyl-[acp] + CO2 + Acyl-carrier protein (R04355, EC 2.3.1.179). Catalysed by 3-oxoacyl-[acyl-carrier-protein] synthase II: fabF (OEG81_05550).
Step 2: Acetoacetyl-[acp] <=> (3R)-3-Hydroxybutanoyl-[acyl-carrier protein]. (3R)-3-Hydroxybutanoyl-[acyl-carrier protein] + NADP+ <=> Acetoacetyl-[acp] + NADPH + H+ (R04533, EC 1.1.1.100). Catalysed by 3-oxoacyl-[acyl-carrier protein] reductase: OEG81_01380, fabG (OEG81_02145), OEG81_04365, fabG (OEG81_05540), OEG81_07275, OEG81_07310, OEG81_14470, OEG81_16555, OEG81_17005, OEG81_17260.
Step 3: (3R)-3-Hydroxybutanoyl-[acyl-carrier protein] <=> But-2-enoyl-[acyl-carrier protein]. (3R)-3-Hydroxybutanoyl-[acyl-carrier protein] <=> But-2-enoyl-[acyl-carrier protein] + H2O (R04428, EC 4.2.1.59). Catalysed by 3-hydroxyacyl-[acyl-carrier-protein] dehydratase: fabZ (OEG81_08740).
Step 4: But-2-enoyl-[acyl-carrier protein] <=> Butyryl-[acp]. Butyryl-[acp] + NAD+ <=> But-2-enoyl-[acyl-carrier protein] + NADH + H+ (R04429, EC 1.3.1.9). Catalysed by enoyl-[acyl-carrier protein] reductase I: fabI (OEG81_03030). Alternatively: Butyryl-[acp] + NADP+ <=> But-2-enoyl-[acyl-carrier protein] + NADPH + H+ (R04430, EC 1.3.1.10). Catalysed by enoyl-[acyl-carrier protein] reductase I: fabI.
Step 5: Butyryl-[acp] + Malonyl-[acyl-carrier protein] => 3-Oxohexanoyl-[acp]. Butyryl-[acp] + Malonyl-[acyl-carrier protein] <=> 3-Oxohexanoyl-[acp] + CO2 + Acyl-carrier protein (R04952, EC 2.3.1.179). Catalysed by 3-oxoacyl-[acyl-carrier-protein] synthase II: fabF.
Step 6: 3-Oxohexanoyl-[acp] <=> (3R)-3-Hydroxyhexanoyl-[acyl-carrier protein]. (3R)-3-Hydroxyhexanoyl-[acyl-carrier protein] + NADP+ <=> 3-Oxohexanoyl-[acp] + NADPH + H+ (R04953, EC 1.1.1.100). Catalysed by 3-oxoacyl-[acyl-carrier protein] reductase: OEG81_01380, fabG, OEG81_04365, OEG81_07275, OEG81_07310, OEG81_14470, OEG81_16555, OEG81_17005, OEG81_17260.
Step 7: (3R)-3-Hydroxyhexanoyl-[acyl-carrier protein] <=> trans-Hex-2-enoyl-[acp]. (3R)-3-Hydroxyhexanoyl-[acyl-carrier protein] <=> trans-Hex-2-enoyl-[acp] + H2O (R04954, EC 4.2.1.59). Catalysed by 3-hydroxyacyl-[acyl-carrier-protein] dehydratase: fabZ.
Step 8: trans-Hex-2-enoyl-[acp] <=> Hexanoyl-[acp]. Hexanoyl-[acp] + NAD+ <=> trans-Hex-2-enoyl-[acp] + NADH + H+ (R04955, EC 1.3.1.9). Catalysed by enoyl-[acyl-carrier protein] reductase I: fabI. Alternatively: Hexanoyl-[acp] + NADP+ <=> trans-Hex-2-enoyl-[acp] + NADPH + H+ (R04956, EC 1.3.1.10). Catalysed by enoyl-[acyl-carrier protein] reductase I: fabI.
Step 9: Hexanoyl-[acp] + Malonyl-[acyl-carrier protein] => 3-Oxooctanoyl-[acp]. Hexanoyl-[acp] + Malonyl-[acyl-carrier protein] <=> 3-Oxooctanoyl-[acp] + CO2 + Acyl-carrier protein (R04957, EC 2.3.1.179). Catalysed by 3-oxoacyl-[acyl-carrier-protein] synthase II: fabF.
Step 10: 3-Oxooctanoyl-[acp] <=> (3R)-3-Hydroxyoctanoyl-[acyl-carrier protein]. (3R)-3-Hydroxyoctanoyl-[acyl-carrier protein] + NADP+ <=> 3-Oxooctanoyl-[acp] + NADPH + H+ (R04536, EC 1.1.1.100). Catalysed by 3-oxoacyl-[acyl-carrier protein] reductase: OEG81_01380, fabG, OEG81_04365, OEG81_07275, OEG81_07310, OEG81_14470, OEG81_16555, OEG81_17005, OEG81_17260.
Step 11: (3R)-3-Hydroxyoctanoyl-[acyl-carrier protein] <=> trans-Oct-2-enoyl-[acp]. (3R)-3-Hydroxyoctanoyl-[acyl-carrier protein] <=> trans-Oct-2-enoyl-[acp] + H2O (R04537, EC 4.2.1.59). Catalysed by 3-hydroxyacyl-[acyl-carrier-protein] dehydratase: fabZ.
Step 12: trans-Oct-2-enoyl-[acp] <=> Octanoyl-[acp]. Octanoyl-[acp] + NAD+ <=> trans-Oct-2-enoyl-[acp] + NADH + H+ (R04958, EC 1.3.1.9). Catalysed by enoyl-[acyl-carrier protein] reductase I: fabI. Alternatively: Octanoyl-[acp] + NADP+ <=> trans-Oct-2-enoyl-[acp] + NADPH + H+ (R04959, EC 1.3.1.10). Catalysed by enoyl-[acyl-carrier protein] reductase I: fabI.
Step 13: Octanoyl-[acp] + Malonyl-[acyl-carrier protein] => 3-Oxodecanoyl-[acp]. Octanoyl-[acp] + Malonyl-[acyl-carrier protein] <=> 3-Oxodecanoyl-[acp] + CO2 + Acyl-carrier protein (R04960, EC 2.3.1.179). Catalysed by 3-oxoacyl-[acyl-carrier-protein] synthase II: fabF.
Step 14: 3-Oxodecanoyl-[acp] <=> (3R)-3-Hydroxydecanoyl-[acyl-carrier protein]. (3R)-3-Hydroxydecanoyl-[acyl-carrier protein] + NADP+ <=> 3-Oxodecanoyl-[acp] + NADPH (R04534, EC 1.1.1.100). Catalysed by 3-oxoacyl-[acyl-carrier protein] reductase: OEG81_01380, fabG, OEG81_04365, OEG81_07275, OEG81_07310, OEG81_14470, OEG81_16555, OEG81_17005, OEG81_17260.
Step 15: (3R)-3-Hydroxydecanoyl-[acyl-carrier protein] <=> trans-Dec-2-enoyl-[acp]. (3R)-3-Hydroxydecanoyl-[acyl-carrier protein] <=> trans-Dec-2-enoyl-[acp] + H2O (R04535, EC 4.2.1.59). Catalysed by 3-hydroxyacyl-[acyl-carrier-protein] dehydratase: fabZ.
Step 16: trans-Dec-2-enoyl-[acp] <=> Decanoyl-[acp]. Decanoyl-[acp] + NAD+ <=> trans-Dec-2-enoyl-[acp] + NADH + H+ (R04961, EC 1.3.1.9). Catalysed by enoyl-[acyl-carrier protein] reductase I: fabI. Alternatively: Decanoyl-[acp] + NADP+ <=> trans-Dec-2-enoyl-[acp] + NADPH + H+ (R04962, EC 1.3.1.10). Catalysed by enoyl-[acyl-carrier protein] reductase I: fabI.
Step 17: Decanoyl-[acp] + Malonyl-[acyl-carrier protein] => 3-Oxododecanoyl-[acp]. Decanoyl-[acp] + Malonyl-[acyl-carrier protein] <=> 3-Oxododecanoyl-[acp] + CO2 + Acyl-carrier protein (R04963, EC 2.3.1.179). Catalysed by 3-oxoacyl-[acyl-carrier-protein] synthase II: fabF.
Step 18: 3-Oxododecanoyl-[acp] <=> (3R)-3-Hydroxydodecanoyl-[acyl-carrier protein]. (3R)-3-Hydroxydodecanoyl-[acyl-carrier protein] + NADP+ <=> 3-Oxododecanoyl-[acp] + NADPH + H+ (R04964, EC 1.1.1.100). Catalysed by 3-oxoacyl-[acyl-carrier protein] reductase: OEG81_01380, fabG, OEG81_04365, OEG81_07275, OEG81_07310, OEG81_14470, OEG81_16555, OEG81_17005, OEG81_17260.
Step 19: (3R)-3-Hydroxydodecanoyl-[acyl-carrier protein] <=> trans-Dodec-2-enoyl-[acp]. (3R)-3-Hydroxydodecanoyl-[acyl-carrier protein] <=> trans-Dodec-2-enoyl-[acp] + H2O (R04965, EC 4.2.1.59). Catalysed by 3-hydroxyacyl-[acyl-carrier-protein] dehydratase: fabZ.
Step 20: trans-Dodec-2-enoyl-[acp] <=> Dodecanoyl-[acyl-carrier protein]. Dodecanoyl-[acyl-carrier protein] + NAD+ <=> trans-Dodec-2-enoyl-[acp] + NADH + H+ (R04724, EC 1.3.1.9). Catalysed by enoyl-[acyl-carrier protein] reductase I: fabI. Alternatively: Dodecanoyl-[acyl-carrier protein] + NADP+ <=> trans-Dodec-2-enoyl-[acp] + NADPH + H+ (R04725, EC 1.3.1.10). Catalysed by enoyl-[acyl-carrier protein] reductase I: fabI.
Step 21: Dodecanoyl-[acyl-carrier protein] + Malonyl-[acyl-carrier protein] => 3-Oxotetradecanoyl-[acp]. Dodecanoyl-[acyl-carrier protein] + Malonyl-[acyl-carrier protein] <=> 3-Oxotetradecanoyl-[acp] + CO2 + Acyl-carrier protein (R04726, EC 2.3.1.179). Catalysed by 3-oxoacyl-[acyl-carrier-protein] synthase II: fabF.
Step 22: 3-Oxotetradecanoyl-[acp] <=> (3R)-3-Hydroxytetradecanoyl-[acyl-carrier protein]. (3R)-3-Hydroxytetradecanoyl-[acyl-carrier protein] + NADP+ <=> 3-Oxotetradecanoyl-[acp] + NADPH + H+ (R04566, EC 1.1.1.100). Catalysed by 3-oxoacyl-[acyl-carrier protein] reductase: OEG81_01380, fabG, OEG81_04365, OEG81_07275, OEG81_07310, OEG81_14470, OEG81_16555, OEG81_17005, OEG81_17260.
Step 23: (3R)-3-Hydroxytetradecanoyl-[acyl-carrier protein] <=> trans-Tetradec-2-enoyl-[acp]. (3R)-3-Hydroxytetradecanoyl-[acyl-carrier protein] <=> trans-Tetradec-2-enoyl-[acp] + H2O (R04568, EC 4.2.1.59). Catalysed by 3-hydroxyacyl-[acyl-carrier-protein] dehydratase: fabZ.
Step 24: trans-Tetradec-2-enoyl-[acp] <=> Tetradecanoyl-[acp]. Tetradecanoyl-[acp] + NAD+ <=> trans-Tetradec-2-enoyl-[acp] + NADH + H+ (R04966, EC 1.3.1.9). Catalysed by enoyl-[acyl-carrier protein] reductase I: fabI. Alternatively: Tetradecanoyl-[acp] + NADP+ <=> trans-Tetradec-2-enoyl-[acp] + NADPH + H+ (R04967, EC 1.3.1.10). Catalysed by enoyl-[acyl-carrier protein] reductase I: fabI.
Step 25: Tetradecanoyl-[acp] + Malonyl-[acyl-carrier protein] => 3-Oxohexadecanoyl-[acp]. Tetradecanoyl-[acp] + Malonyl-[acyl-carrier protein] <=> 3-Oxohexadecanoyl-[acp] + CO2 + Acyl-carrier protein (R04968, EC 2.3.1.179). Catalysed by 3-oxoacyl-[acyl-carrier-protein] synthase II: fabF.
Step 26: 3-Oxohexadecanoyl-[acp] <=> (3R)-3-Hydroxypalmitoyl-[acyl-carrier protein]. (3R)-3-Hydroxypalmitoyl-[acyl-carrier protein] + NADP+ <=> 3-Oxohexadecanoyl-[acp] + NADPH + H+ (R04543, EC 1.1.1.100). Catalysed by 3-oxoacyl-[acyl-carrier protein] reductase: OEG81_01380, fabG, OEG81_04365, OEG81_07275, OEG81_07310, OEG81_14470, OEG81_16555, OEG81_17005, OEG81_17260.
Step 27: (3R)-3-Hydroxypalmitoyl-[acyl-carrier protein] <=> trans-Hexadec-2-enoyl-[acp]. (3R)-3-Hydroxypalmitoyl-[acyl-carrier protein] <=> trans-Hexadec-2-enoyl-[acp] + H2O (R04544, EC 4.2.1.59). Catalysed by 3-hydroxyacyl-[acyl-carrier-protein] dehydratase: fabZ.
Step 28: trans-Hexadec-2-enoyl-[acp] <=> Hexadecanoyl-[acp]. Hexadecanoyl-[acp] + NAD+ <=> trans-Hexadec-2-enoyl-[acp] + NADH + H+ (R04969, EC 1.3.1.9). Catalysed by enoyl-[acyl-carrier protein] reductase I: fabI. Alternatively: Hexadecanoyl-[acp] + NADP+ <=> trans-Hexadec-2-enoyl-[acp] + NADPH + H+ (R04970, EC 1.3.1.10). Catalysed by enoyl-[acyl-carrier protein] reductase I: fabI.

## Reaction sequence 2 (genes listed for only part of it)
Step 1: Acetyl-CoA <=> Malonyl-CoA. ATP + Acetyl-CoA + HCO3- <=> ADP + Orthophosphate + Malonyl-CoA (R00742, EC 6.4.1.2). Catalysed by acetyl-CoA carboxylase, biotin carboxylase subunit: accC (OEG81_02790); acetyl-CoA carboxylase carboxyl transferase subunit alpha: OEG81_05005; acetyl-CoA carboxylase carboxyl transferase subunit beta: accD (OEG81_05465); acetyl-CoA carboxylase biotin carboxyl carrier protein: accB (OEG81_02785).
Step 2: Malonyl-CoA => Malonyl-[acyl-carrier protein]. Malonyl-CoA + Acyl-carrier protein <=> CoA + Malonyl-[acyl-carrier protein] (R01626, EC 2.3.1.39). Catalysed by [acyl-carrier-protein] S-malonyltransferase: fabD (OEG81_05535).
Step 3: From the substrate of step 1: Acetyl-CoA => Acetyl-[acyl-carrier protein]. Reaction R01624. No gene is listed for this step.
Step 4: Acetyl-[acyl-carrier protein] + Malonyl-[acyl-carrier protein] => Acetoacetyl-[acp]. Reaction R04355 (fabF), as in step 1 of reaction sequence 1.
* Alternative to steps 3-4: Acetyl-CoA + Malonyl-[acyl-carrier protein] => Acetoacetyl-[acp]. Acetyl-CoA + Malonyl-[acyl-carrier protein] <=> Acetoacetyl-[acp] + CoA + CO2 (R10707, EC 2.3.1.180). Catalysed by 3-oxoacyl-[acyl-carrier-protein] synthase III: OEG81_05530.

## Further reactions
* Hexadecanoic acid => Palmitoyl-CoA. ATP + Hexadecanoic acid + CoA <=> AMP + Palmitoyl-CoA + Diphosphate (R01280, EC 6.2.1.3). Catalysed by long-chain-fatty-acid---CoA ligase: OEG81_16530, OEG81_17745.
* Acyl-[acyl-carrier protein] + Malonyl-[acyl-carrier protein] => 3-Oxoacyl-[acyl-carrier protein]. Acyl-[acyl-carrier protein] + Malonyl-[acyl-carrier protein] <=> 3-Oxoacyl-[acyl-carrier protein] + CO2 + Acyl-carrier protein (R02768, EC 2.3.1.179). Catalysed by 3-oxoacyl-[acyl-carrier-protein] synthase II: fabF.
* 3-Oxoacyl-[acyl-carrier protein] <=> (3R)-3-Hydroxyacyl-[acyl-carrier protein]. (3R)-3-Hydroxyacyl-[acyl-carrier protein] + NADP+ <=> 3-Oxoacyl-[acyl-carrier protein] + NADPH + H+ (R02767, EC 1.1.1.100). Catalysed by 3-oxoacyl-[acyl-carrier protein] reductase: OEG81_01380, fabG, OEG81_04365, OEG81_07275, OEG81_07310, OEG81_14470, OEG81_16555, OEG81_17005, OEG81_17260.
* (3R)-3-Hydroxyacyl-[acyl-carrier protein] <=> trans-2,3-Dehydroacyl-[acyl-carrier protein]. (3R)-3-Hydroxyacyl-[acyl-carrier protein] <=> trans-2,3-Dehydroacyl-[acyl-carrier protein] + H2O (R10208, EC 4.2.1.59). Catalysed by 3-hydroxyacyl-[acyl-carrier-protein] dehydratase: fabZ.
* trans-2,3-Dehydroacyl-[acyl-carrier protein] <=> Acyl-[acyl-carrier protein]. Acyl-[acyl-carrier protein] + NAD+ <=> trans-2,3-Dehydroacyl-[acyl-carrier protein] + NADH + H+ (R01403, EC 1.3.1.9). Catalysed by enoyl-[acyl-carrier protein] reductase I: fabI.
* trans-2,3-Dehydroacyl-[acyl-carrier protein] <=> Acyl-[acyl-carrier protein]. Acyl-[acyl-carrier protein] + NADP+ <=> trans-2,3-Dehydroacyl-[acyl-carrier protein] + NADPH + H+ (R01404, EC 1.3.1.10). Catalysed by enoyl-[acyl-carrier protein] reductase I: fabI.
* Hexadecanoyl-[acp] + Malonyl-[acyl-carrier protein] => 3-Oxostearoyl-[acp]. Hexadecanoyl-[acp] + Malonyl-[acyl-carrier protein] <=> 3-Oxostearoyl-[acp] + Acyl-carrier protein + CO2 (R07762, EC 2.3.1.179). Catalysed by 3-oxoacyl-[acyl-carrier-protein] synthase II: fabF.
* 3-Oxostearoyl-[acp] <=> (3R)-3-Hydroxyoctadecanoyl-[acyl-carrier protein]. 3-Oxostearoyl-[acp] + NADPH + H+ <=> (3R)-3-Hydroxyoctadecanoyl-[acyl-carrier protein] + NADP+ (R07763, EC 1.1.1.100). Catalysed by 3-oxoacyl-[acyl-carrier protein] reductase: OEG81_01380, fabG, OEG81_04365, OEG81_07275, OEG81_07310, OEG81_14470, OEG81_16555, OEG81_17005, OEG81_17260.
* (3R)-3-Hydroxyoctadecanoyl-[acyl-carrier protein] <=> (2E)-Octadecenoyl-[acp]. (3R)-3-Hydroxyoctadecanoyl-[acyl-carrier protein] <=> (2E)-Octadecenoyl-[acp] + H2O (R07764, EC 2.3.1.-, 4.2.1.-). Catalysed by 3-hydroxyacyl-[acyl-carrier-protein] dehydratase: fabZ.
* (2E)-Octadecenoyl-[acp] <=> Octadecanoyl-[acyl-carrier protein]. (2E)-Octadecenoyl-[acp] + NADH + H+ <=> Octadecanoyl-[acyl-carrier protein] + NAD+ (R07765, EC 1.3.1.9). Catalysed by enoyl-[acyl-carrier protein] reductase I: fabI.
* Long-chain fatty acid => Long-chain acyl-CoA. ATP + Long-chain fatty acid + CoA <=> AMP + Diphosphate + Long-chain acyl-CoA (R00390, EC 6.2.1.3). Catalysed by long-chain-fatty-acid---CoA ligase: OEG81_16530, OEG81_17745.

## Other genes on the map
* acpP (OEG81_05545): acyl carrier protein [K02078]

This pathway is Fatty acid biosynthesis - Pollutimonas sp. M17.
KEGG pathway poll00061
Class: Metabolism > Lipid metabolism

## Modules complete in this genome
* beta-Oxidation, acyl-CoA synthesis (M00086)
* Fatty acid biosynthesis, initiation (M00082)
* Fatty acid biosynthesis, elongation (M00083)
